Organism: Spirochaeta isovalerica. Proteins placed by automatic annotation (unreviewed entries).

Sub-pathway: N(1)-(5-phospho-D-ribosyl)glycinamide from 5-phospho-alpha-D-ribose 1-diphosphate
Step 1 of 2: amidophosphoribosyltransferase (EC 2.4.2.14). Genes: purF (HNR50_000270, A0A841R647)
  5-phospho-beta-D-ribosylamine + L-glutamate + diphosphate = 5-phospho-alpha-D-ribose 1-diphosphate + L-glutamine + H2O [RHEA:14905]
Step 2 of 2: phosphoribosylamine--glycine ligase (EC 6.3.4.13). Genes: purD (HNR50_000273, A0A841R6G7)
  5-phospho-beta-D-ribosylamine + glycine + ATP = N(1)-(5-phospho-beta-D-ribosyl)glycinamide + ADP + phosphate + H(+) [RHEA:17453]

Sub-pathway: N(2)-formyl-N(1)-(5-phospho-D-ribosyl)glycinamide from N(1)-(5-phospho-D-ribosyl)glycinamide (10-formyl THF route)
Step 1 of 1: phosphoribosylglycinamide formyltransferase 1 (EC 2.1.2.2). Genes: purN (HNR50_000272, A0A841R6L8)
  N(1)-(5-phospho-beta-D-ribosyl)glycinamide + (6R)-10-formyltetrahydrofolate = N(2)-formyl-N(1)-(5-phospho-beta-D-ribosyl)glycinamide + (6S)-5,6,7,8-tetrahydrofolate + H(+) [RHEA:15053]

Sub-pathway: 5-amino-1-(5-phospho-D-ribosyl)imidazole from N(2)-formyl-N(1)-(5-phospho-D-ribosyl)glycinamide
Step 2 of 2: phosphoribosylformylglycinamidine cyclo-ligase (EC 6.3.3.1). Genes: purM (HNR50_000271, A0A841R7A5)
  2-formamido-N(1)-(5-O-phospho-beta-D-ribosyl)acetamidine + ATP = 5-amino-1-(5-phospho-beta-D-ribosyl)imidazole + ADP + phosphate + H(+) [RHEA:23032]

Sub-pathway: 5-amino-1-(5-phospho-D-ribosyl)imidazole-4-carboxylate from 5-amino-1-(5-phospho-D-ribosyl)imidazole (N5-CAIR route)
Step 2 of 2: 5-(carboxyamino)imidazole ribonucleotide mutase (EC 5.4.99.18). Genes: purE (HNR50_000268, A0A841R442)
  5-carboxyamino-1-(5-phospho-D-ribosyl)imidazole + H(+) = 5-amino-1-(5-phospho-D-ribosyl)imidazole-4-carboxylate [RHEA:13193]

Sub-pathway: 5-amino-1-(5-phospho-D-ribosyl)imidazole-4-carboxamide from 5-amino-1-(5-phospho-D-ribosyl)imidazole-4-carboxylate
Step 1 of 2: phosphoribosylaminoimidazolesuccinocarboxamide synthase (EC 6.3.2.6). Genes: purC (HNR50_000269, A0A841R495)
  5-amino-1-(5-phospho-D-ribosyl)imidazole-4-carboxylate + L-aspartate + ATP = (2S)-2-[5-amino-1-(5-phospho-beta-D-ribosyl)imidazole-4-carboxamido]succinate + ADP + phosphate + 2 H(+) [RHEA:22628]
Step 2 of 2: adenylosuccinate lyase (EC 4.3.2.2). Genes: HNR50_002351 (A0A841RDH2)
  N(6)-(1,2-dicarboxyethyl)-AMP = fumarate + AMP [RHEA:16853]
  (2S)-2-[5-amino-1-(5-phospho-beta-D-ribosyl)imidazole-4-carboxamido]succinate = 5-amino-1-(5-phospho-beta-D-ribosyl)imidazole-4-carboxamide + fumarate [RHEA:23920]

Pathway: IMP biosynthesis via de novo pathway (purine metabolism) in Spirochaeta isovalerica.
